One subsystem of EMBL GEMs Streptomyces griseoruber NRRL B 1818, a genome-scale metabolic model of Streptomyces griseoruber NRRL B 1818: 5 reactions and 9 genes.
The model file names no subsystems; reactions are grouped by the subsystem or pathway that their identifiers have in BiGG, VMH, KEGG or MetaCyc, so a group may be only a fragment of its pathway.

- Dihydroxyacetone phosphate => Methylglyoxal + Phosphate in the cytosol. Methylglyoxal synthase (EC 4.2.3.3), encoded by WP_055632478.1 (can also be spontaneous).
- H+ + Methylglyoxal + NADPH => Acetol + NADP+ in the cytosol. Aldose reductase (methylglyoxal) (EC 1.1.1.-), encoded by WP_055632640.1 or WP_055633273.1 or WP_055636120.1.
- H+ + Methylglyoxal + NADPH => L-Lactaldehyde + NADP+ in the cytosol. L-Lactaldehyde:NADP+ 1-oxidoreductase (EC 1.2.1.49), encoded by WP_055634654.1.
- Reduced glutathione + Methylglyoxal => (R)-S-Lactoylglutathione in the cytosol. Lactoylglutathione lyase (EC 4.4.1.5), encoded by WP_055631547.1.
- H2O + (R)-S-Lactoylglutathione => Reduced glutathione + H+ + D-Lactate in the cytosol. Hydroxyacylglutathione hydrolase (EC 3.1.2.6), encoded by WP_055632067.1 or WP_055633399.1 or WP_055634502.1.

Genes: WP_055632640.1, WP_055633273.1, WP_055636120.1, WP_055632067.1, WP_055633399.1, WP_055634502.1, WP_055634654.1, WP_055631547.1, WP_055632478.1

Subsystem: Methylglyoxal Metabolism